Organism: Streptomyces puniciscabiei. Proteins placed by automatic annotation (unreviewed entries).

Sub-pathway: D-fructose 6-phosphate from N-acetylneuraminate
Step 5 of 5: glucosamine-6-phosphate deaminase (EC 3.5.99.6). Genes: nagB (FB563_1583, A0A542UC21)
  alpha-D-glucosamine 6-phosphate + H2O = beta-D-fructose 6-phosphate + NH4(+) [RHEA:12172]

Pathway: N-acetylneuraminate degradation (amino-sugar metabolism) in Streptomyces puniciscabiei.
